# Folate transport and metabolism - Pantherophis guttatus (corn snake)
KEGG pathway pgut04981
Organism: Pantherophis guttatus (corn snake) (Eukaryotes > Animals > Reptiles > Squamata)
Projected from a reference pathway through KEGG orthologs, so not all of it need apply to this organism.
Class: Organismal Systems > Digestive system

Genes:
- DHFR (117679343): dihydrofolate reductase [K00287; EC 1.5.1.3]
- MTHFD1 (117675173): C-1-tetrahydrofolate synthase, cytoplasmic [K00288; EC 1.5.1.5, 3.5.4.9, 6.3.4.3]
- 117679272: betaine--homocysteine S-methyltransferase 1-like [K00544; EC 2.1.1.5]
- MTR (117671959): methionine synthase isoform X1 [K00548; EC 2.1.1.13]
- TYMS (117672684): thymidylate synthase [K00560; EC 2.1.1.45]
- SHMT2 (117666528): serine hydroxymethyltransferase, mitochondrial [K00600; EC 2.1.2.1]
- SHMT1 (117679512): serine hydroxymethyltransferase, cytosolic isoform X1 [K00600; EC 2.1.2.1]
- FPGS (117656394): folylpolyglutamate synthase, mitochondrial isoform X1 [K01930; EC 6.3.2.17]
- MTHFS (117667812): 5-formyltetrahydrofolate cyclo-ligase [K01934; EC 6.3.3.2]
- 117680107: solute carrier organic anion transporter family, member 1B [K05043]
- 117679484: multidrug resistance-associated protein 1-like isoform X1 [K05665; EC 7.6.2.3]
- ABCC2 (117678572): ATP-binding cassette sub-family C member 2 isoform X1 [K05666]
- ABCC3 (117663073): ATP-binding cassette sub-family C member 3 isoform X1 [K05667]
- ABCC5 (117656335): ATP-binding cassette sub-family C member 5 isoform X3 [K05668]
- ABCC4 (117665530): ATP-binding cassette sub-family C member 4 [K05673]
- 117678942: broad substrate specificity ATP-binding cassette transporter ABCG2-like [K05681]
- 117678943: broad substrate specificity ATP-binding cassette transporter ABCG2-like [K05681]
- 117676433: folate receptor alpha-like [K13649]
- SLCO2B1 (117676419): solute carrier organic anion transporter family, member 2B [K14352]
- 117660097: putative N-acetylated-alpha-linked acidic dipeptidase [K14592; EC 3.4.17.21]
- SLC19A1 (117667074): solute carrier family 19 (folate transporter), member 1 [K14609]
- SLC46A1 (117669763): MFS transporter, PCFT/HCP family, solute carrier family 46 (folate transporter), member 1 [K14613]
- MTHFR (117659694): methylenetetrahydrofolate reductase (NADPH) [K25004; EC 1.5.1.53]
